DUMP biosynthesis in Natrarchaeobius halalkaliphilus

Class: Pyrimidine metabolism. Proteins placed by automatic annotation (unreviewed entries).

Sub-pathway: dUMP from dCTP (dUTP route)
Step 1 of 2: dCTP deaminase (EC 3.5.4.13). Genes: dcd (EA462_09125, A0A3N6M4I2)
  dCTP + H2O + H(+) = dUTP + NH4(+) [RHEA:22680]
